One subsystem of EMBL GEMs Pseudomonas caeni DSM 24390, a genome-scale metabolic model of Pseudomonas caeni DSM 24390: 3 reactions and 3 genes.
The model file names no subsystems; reactions are grouped by the subsystem or pathway that their identifiers have in BiGG, VMH, KEGG or MetaCyc, so a group may be only a fragment of its pathway.

- LL-2,6-Diaminoheptanedioate + 2-Oxoglutarate → L-Glutamate + H+ + H2O + 2,3,4,5-Tetrahydrodipicolinate in the cytosol. LL-diaminopimelate aminotransferase (EC 2.6.1.83), encoded by WP_022965609.1.
- N2-Acetyl-L-ornithine + L-Glutamate ⇌ N-Acetyl-L-glutamate + Ornithine in the cytosol. Ornithine transacetylase (EC 2.3.1.35), encoded by WP_022965233.1.
- L-Homoserine + O-Phospho-L-serine → O-Phospho-L-homoserine + L-Serine in the cytosol. Phosphoserine:homoserine phosphotransferase, encoded by WP_022966188.1.

Genes: WP_022965609.1, WP_022965233.1, WP_022966188.1

Subsystem: Amino Acid Metabolism